Ubiquinone biosynthesis in Methyloceanibacter methanicus

Class: Cofactor biosynthesis. Proteins placed by automatic annotation (unreviewed entries).

Member: 2-methoxy-6-polyprenyl-1,4-benzoquinol methylase (EC 2.1.1.201); demethylmenaquinone methyltransferase (EC 2.1.1.163). Genes: ubiE (AUC68_01775, A0A1E3W295)
  a 2-methoxy-6-(all-trans-polyprenyl)benzene-1,4-diol + S-adenosyl-L-methionine = a 5-methoxy-2-methyl-3-(all-trans-polyprenyl)benzene-1,4-diol + S-adenosyl-L-homocysteine + H(+) [RHEA:28286]
  a 2-demethylmenaquinol + S-adenosyl-L-methionine = a menaquinol + S-adenosyl-L-homocysteine + H(+) [RHEA:42640]
Member: 3-demethylubiquinol 3-O-methyltransferase (EC 2.1.1.64); 2-polyprenyl-6-hydroxyphenol methylase (EC 2.1.1.222). Genes: ubiG (AUC68_04945, A0A1E3W0K4)
  a 3-demethylubiquinol + S-adenosyl-L-methionine = a ubiquinol + S-adenosyl-L-homocysteine + H(+) [RHEA:44380]
  a 3-(all-trans-polyprenyl)benzene-1,2-diol + S-adenosyl-L-methionine = a 2-methoxy-6-(all-trans-polyprenyl)phenol + S-adenosyl-L-homocysteine + H(+) [RHEA:31411]
Other members. Genes: AUC68_07620 (A0A1E3VZN1), AUC68_01780 (A0A1E3W252), AUC68_12315 (A0A1E3W6M8)
